Glycerophospholipid metabolism in Psychrobacter piscatorii

Class: Membrane lipid metabolism. Proteins placed by automatic annotation (unreviewed entries).

Member: glycerol-3-phosphate dehydrogenase [NAD(P)(+)] (EC 1.1.1.94); glycerol-3-phosphate dehydrogenase (NAD(+)) (EC 1.1.1.8). Genes: gpsA (AS194_01825, A0A0T6DQP1)
  sn-glycerol 3-phosphate + NAD(+) = dihydroxyacetone phosphate + NADH + H(+) [RHEA:11092]
  sn-glycerol 3-phosphate + NADP(+) = dihydroxyacetone phosphate + NADPH + H(+) [RHEA:11096]
